L-tyrosine biosynthesis in Ureibacillus terrenus

Class: Amino-acid biosynthesis. Proteins placed by automatic annotation (unreviewed entries).

Sub-pathway: (4-hydroxyphenyl)pyruvate from prephenate (NAD(+) route)
Step 1 of 1: prephenate dehydrogenase (EC 1.3.1.12). Genes: FKZ59_01290 (A0A540V6K4)
  prephenate + NAD(+) = 3-(4-hydroxyphenyl)pyruvate + CO2 + NADH [RHEA:13869]
